Protein ubiquitination in Bison bison bison

Class: Protein modification. Proteins placed by automatic annotation (unreviewed entries).

Member: small monomeric GTPase (EC 3.6.5.2). Genes: RAB40B (A0A6P3IU47)
  GTP + H2O = GDP + phosphate + H(+) [RHEA:19669]
Member: non-specific serine/threonine protein kinase (EC 2.7.11.1). Genes: VPRBP (A0A6P3IDY4)
  L-threonyl-[protein] + ATP = O-phospho-L-threonyl-[protein] + ADP + H(+) [RHEA:46608]
  L-seryl-[protein] + ATP = O-phospho-L-seryl-[protein] + ADP + H(+) [RHEA:17989]
Other members. Genes: RAD18 (A0A6P3G4L9), DTX1 (A0A6P3G503), UBAC1 (A0A6P3G622), KEAP1 (A0A6P3GAG5), CBL (A0A6P3GAX0), WSB2 (A0A6P3GB02), ASB5 (A0A6P3GFE8), KLHL25 (A0A6P3GFN1), UBE4A (A0A6P3GGL3), CUL4A (A0A6P3GK19), LOC104980286 (A0A6P3GKB4), ZNRF3 (A0A6P3GKF7), RNF125 (A0A6P3GKF8), MIB1 (A0A6P3GKK6), RNF138 (A0A6P3GKQ2), HECW1 (A0A6P3GKR4), RNF185 (A0A6P3GKR8), UBE3A (A0A6P3GN41), FBXO25 (A0A6P3GNR4), ASB11 (A0A6P3GPR5), MKRN3 (A0A6P3GR02), RNF168 (A0A6P3GST9), ASB15 (A0A6P3GT35), TRAF6 (A0A6P3GTG7), PARK2 (A0A6P3GUG4), ASB16 (A0A6P3GV92), TRIP12 (A0A6P3GVD3), LOC104983102 (A0A6P3GVF2), CUL3 (A0A6P3GVH5), DDB1 (A0A6P3GX30), ASB2 (A0A6P3GY15), RNF5 (A0A6P3GY82), DTX4 (A0A6P3GYJ8), NEDD4 (A0A6P3GZG7), CBLB (A0A6P3GZS0), DZIP3 (A0A6P3GZX5), RNF40 (A0A6P3H107), DTX3L (A0A6P3H1V0), PELI3 (A0A6P3H223), FBXO45 (A0A6P3H240), DTX3 (A0A6P3H290), TTC3 (A0A6P3H294), SYVN1 (A0A6P3H2U4), RNF114 (A0A6P3H310), ASB4 (A0A6P3H3I2), SIAH2 (A0A6P3H3M5), NEURL2 (A0A6P3H434), LOC104985673 (A0A6P3H536), RNF41 (A0A6P3H6B3), ASB13 (A0A6P3H6Z8), PRPF19 (A0A6P3H7B0), ANAPC5 (A0A6P3H8T9), FBXO5 (A0A6P3HAG4), RBCK1 (A0A6P3HAJ4), ASB8 (A0A6P3HB82), CBLL1 (A0A6P3HC33), SOCS5 (A0A6P3HCS5), FBXO32 (A0A6P3HDI3), SOCS2 (A0A6P3HFU1), ANAPC4 (A0A6P3HGE9), SOCS7 (A0A6P3HGQ5), CUL1 (A0A6P3HH15), TULP4 (A0A6P3HII9), SIAH1 (A0A6P3HIP9), LTN1 (A0A6P3HJK1), KLHL3 (A0A6P3HK73), SKP1 (A0A6P3HKC4), LOC104989793 (A0A6P3HL25), RNF20 (A0A6P3HL52), SPSB2 (A0A6P3HLE8), ASB3 (A0A6P3HN93), SMURF1 (A0A6P3HNN6), SPOP (A0A6P3HPE8), WWP1 (A0A6P3HPE9), RNF170 (A0A6P3HPW9), KLHL15 (A0A6P3HR21), HECTD1 (A0A6P3HRR2), SHARPIN (A0A6P3HSS2), CRBN (A0A6P3HST7), PELI2 (A0A6P3HU30), RNF166 (A0A6P3HUL5), FBXO9 (A0A6P3HWA7), RING1 (A0A6P3HWS7), MYLIP (A0A6P3HX13), ASB7 (A0A6P3I029), UBE4B (A0A6P3I0K2), KLHL20 (A0A6P3I0X6), KLHL17 (A0A6P3I115), SOCS4 (A0A6P3I2L9), SOCS1 (A0A6P3I2S1), UBR1 (A0A6P3I3H3), KLHL36 (A0A6P3I3Q9), KCTD11 (A0A6P3I3Z5), RNF8 (A0A6P3I569), SPSB3 (A0A6P3I5F5), RNF182 (A0A6P3I5H2), UBA7 (A0A6P3I6B0), ASB1 (A0A6P3I7W1), ANAPC16 (A0A6P3I7X7), CHFR (A0A6P3I8F2), UBA6 (A0A6P3I8K7), CBLC (A0A6P3I908), KLHL21 (A0A6P3I914), MIB2 (A0A6P3I929), SH3RF1 (A0A6P3I998), LOC104997998 (A0A6P3I9S3), UBR3 (A0A6P3IA09), RNF2 (A0A6P3IA20), KCTD21 (A0A6P3IAF5), FBXO31 (A0A6P3IBH4), SPSB1 (A0A6P3IBJ2), KLHL22 (A0A6P3ID85), ASB14 (A0A6P3IDW4), CISH (A0A6P3IEB0), WWP2 (A0A6P3IET4), NEDD4L (A0A6P3IF12), RNF152 (A0A6P3IF73), ITCH (A0A6P3IFD7), LOC104997018 (A0A6P3IFS4), SOCS6 (A0A6P3IG26), SOCS3 (A0A6P3IKG6), DTX2 (A0A6P3IKZ7), LOC105000844 (A0A6P3ILP0), SIAH3 (A0A6P3IM54), MKRN1 (A0A6P3IN48), ASB17 (A0A6P3INP3), MYCBP2 (A0A6P3IQL3), MARCH11 (A0A6P3IS56), SMURF2 (A0A6P3ISP0), UHRF2 (A0A6P3ITF8), ASB6 (A0A6P3IUE5), ASB10 (A0A6P3IVL4), SPSB4 (A0A6P3IWK4), HECW2 (A0A6P3IXW1), RNF43 (A0A6P3J0D9), RNF146 (A0A6P3J0Z5), CUL2 (A0A6P3J3B6), CUL5 (A0A6P3J3K7), UBR2 (A0A6P3J4E9), DCAF13 (A0A6P3J5Z5), MARCH4 (A0A6P3J6G3), ASB18 (A0A6P3J6Z4), WSB1 (A0A6P3J8L2), FBXO43 (A0A6P3JB45), SH3RF3 (A0A6P3JD68), PELI1 (A0A6P3JE30)
